One subsystem of KBase model GCF_000010325.1, a genome-scale metabolic model of Nitratiruptor sp. SB155-2: 29 reactions and 9 genes.
The model file names no subsystems; reactions are grouped by the subsystem or pathway that their identifiers have in BiGG, VMH, KEGG or MetaCyc, so a group may be only a fragment of its pathway.

- ATP + H2CO3 + Holo-[carboxylase] <-> ADP + Phosphate + H+ + Carboxybiotin-carboxyl-carrier protein in the cytosol. biotin-carboxyl-carrier-protein:carbon-dioxide ligase (ADP-forming) (EC 6.3.4.14), encoded by NIS_RS08740 and NIS_RS08745. KEGG R04385.
- NADH + 2 H+ + (2E)-Dodecenoyl-[acp] -> NAD + Dodecanoyl-ACP in the cytosol. Dodecanoyl-[acyl-carrier protein]:malonyl-CoA C-acyltransferase(decarboxylating, oxoacyl- and enoyl-reducing) (EC 1.3.1.9, 2.3.1.86), encoded by NIS_RS07950. KEGG R04724.
- Dodecanoyl-ACP + Malonyl-acyl-carrierprotein- -> CO2 + 3-oxotetradecanoyl-acp + ACP in the cytosol. dodecanoyl-[acyl-carrier-protein]:malonyl-[acyl-carrier-protein] C-acyltransferase (decarboxylating) (EC 2.3.1.179, 2.3.1.180, 2.3.1.41), encoded by NIS_RS02145 and NIS_RS01725. KEGG R04726.
- NADP + HMA <-> NADPH + 3-oxotetradecanoyl-acp in the cytosol. (3R)-3-Hydroxytetradecanoyl-[acyl-carrier-protein]:NADP+ oxidoreductase (EC 1.1.1.100, 2.3.1.85, 2.3.1.86), encoded by NIS_RS03830 and NIS_RS01715. KEGG R04566.
- CoA + H+ + hexadecanoyl-acp <-> Palmitoyl-CoA + ACP in the cytosol. [Acyl-carrier-protein] acetyltransferase, encoded by NIS_RS06490.
- H+ + Malonyl-CoA + ACP <-> CoA + Malonyl-acyl-carrierprotein- in the cytosol. Malonyl-CoA:[acyl-carrier-protein] S-malonyltransferase (EC 2.3.1.39, 2.3.1.85, 2.3.1.86), encoded by NIS_RS06490. KEGG R01626.
- Butyryl-ACP + Malonyl-acyl-carrierprotein- -> CO2 + 3-Oxohexanoyl-[acp] + ACP in the cytosol. butyryl-[acyl-carrier protein]:malonyl-[acyl-carrier-protein] C-acyltransferase (decarboxylating) (EC 2.3.1.179, 2.3.1.180, 2.3.1.41), encoded by NIS_RS02145 and NIS_RS01725. KEGG R04952.
- NADP + D-3-Hydroxyhexanoyl-[acp] <-> NADPH + 3-Oxohexanoyl-[acp] in the cytosol. (3R)-3-Hydroxyhexanoyl-[acyl-carrier-protein]:NADP+ oxidoreductase (EC 1.1.1.100, 2.3.1.85, 2.3.1.86), encoded by NIS_RS03830 and NIS_RS01715. KEGG R04953.
- Acetyl-CoA + ACP <-> CoA + Acetyl-ACP in the cytosol. acetyl-CoA:[acyl-carrier-protein] S-acetyltransferase (EC 2.3.1.179, 2.3.1.180, 2.3.1.38), encoded by NIS_RS02145 and NIS_RS01725. KEGG R01624.
- Malonyl-acyl-carrierprotein- + Acetyl-ACP -> CO2 + Acetoacetyl-ACP + ACP in the cytosol. Acyl-[acyl-carrier-protein]:malonyl-[acyl-carrier-protein] C-acyltransferase (decarboxylating) (EC 2.3.1.179, 2.3.1.180, 2.3.1.41), encoded by NIS_RS02145 and NIS_RS01725. KEGG R04355.
- NADP + (R)-3-Hydroxybutanoyl-[acyl-carrier protein] <-> NADPH + Acetoacetyl-ACP in the cytosol. (3R)-3-Hydroxybutanoyl-[acyl-carrier protein]:NADP+ oxidoreductase (EC 1.1.1.100, 2.3.1.85, 2.3.1.86), encoded by NIS_RS03830 and NIS_RS01715. KEGG R04533.
- H2O + 2 NADP + CO2 + Myristoyl-ACP + ACP -> 2 NADPH + 2 H+ + Dodecanoyl-ACP + Malonyl-acyl-carrierprotein- in the cytosol. fatty-acyl-ACP synthase (n-C14:0ACP), mitochondrial, no gene assigned.
- H+ + Hexanoyl-ACP + Malonyl-acyl-carrierprotein- -> CO2 + 3-oxooctanoyl-acp + ACP in the cytosol. hexanoyl-[acyl-carrier protein]:malonyl-[acyl-carrier-protein] C-acyltransferase (decarboxylating) (EC 2.3.1.179, 2.3.1.180, 2.3.1.41), encoded by NIS_RS02145 and NIS_RS01725. KEGG R04957.
- NADP + (R)-3-Hydroxyoctanoyl-[acyl-carrier protein] <-> NADPH + H+ + 3-oxooctanoyl-acp in the cytosol. (3R)-3-Hydroxyoctanoyl-[acyl-carrier-protein]:NADP+ oxidoreductase (EC 1.1.1.100, 2.3.1.85, 2.3.1.86), encoded by NIS_RS03830 and NIS_RS01715. KEGG R04536.
- Decanoyl-ACP + Malonyl-acyl-carrierprotein- -> CO2 + 3-oxododecanoyl-acp + ACP in the cytosol. Decanoyl-[acyl-carrier protein]:malonyl-[acyl-carrier-protein] C-acyltransferase (decarboxylating) (EC 2.3.1.179, 2.3.1.180, 2.3.1.41), encoded by NIS_RS02145 and NIS_RS01725. KEGG R04963.
- NADP + D-3-Hydroxydodecanoyl-[acp] <-> NADPH + 3-oxododecanoyl-acp in the cytosol. (3R)-3-Hydroxydodecanoyl-[acyl-carrier-protein]:NADP+ oxidoreductase (EC 1.1.1.100, 2.3.1.85, 2.3.1.86), encoded by NIS_RS03830 and NIS_RS01715. KEGG R04964.
- Myristoyl-ACP + Malonyl-acyl-carrierprotein- -> CO2 + 3-oxohexadecanoyl-acp + ACP in the cytosol. Tetradecanoyl-[acyl-carrier protein]:malonyl-[acyl-carrier-protein] C-acyltransferase (decarboxylating) (EC 2.3.1.179, 2.3.1.180, 2.3.1.41), encoded by NIS_RS02145 and NIS_RS01725. KEGG R04968.
- NADP + R-3-hydroxypalmitoyl-acyl-carrierprotein- <-> NADPH + 3-oxohexadecanoyl-acp in the cytosol. (3R)-3-Hydroxypalmitoyl-[acyl-carrier-protein]:NADP+ oxidoreductase (EC 1.1.1.100, 2.3.1.85, 2.3.1.86), encoded by NIS_RS03830 and NIS_RS01715. KEGG R04543.
- Octanoyl-ACP + Malonyl-acyl-carrierprotein- -> CO2 + 3-oxodecanoyl-acp + ACP in the cytosol. Octanoyl-[acyl-carrier protein]:malonyl-[acyl-carrier-protein] C-acyltransferase (decarboxylating) (EC 2.3.1.179, 2.3.1.180, 2.3.1.41), encoded by NIS_RS02145 and NIS_RS01725. KEGG R04960.
- NADP + (R)-3-Hydroxydecanoyl-[acyl-carrier protein] <-> NADPH + H+ + 3-oxodecanoyl-acp in the cytosol. (3R)-3-Hydroxydecanoyl-[acyl-carrier-protein]:NADP+ oxidoreductase (EC 1.1.1.100, 2.3.1.85, 2.3.1.86), encoded by NIS_RS03830 and NIS_RS01715. KEGG R04534.
- NADH + 2 H+ + (2E)-Decenoyl-[acp] -> NAD + Decanoyl-ACP in the cytosol. Decanoyl-[acyl-carrier protein]:malonyl-CoA C-acyltransferase(decarboxylating, oxoacyl- and enoyl-reducing) (EC 1.3.1.9, 2.3.1.86), encoded by NIS_RS07950. KEGG R04961.
- NADH + 2 H+ + But-2-enoyl-[acyl-carrier protein] -> NAD + Butyryl-ACP in the cytosol. Butyryl-[acyl-carrier protein]:malonyl-CoA C-acyltransferase(decarboxylating, oxoacyl- and enoyl-reducing) (EC 1.3.1.9, 2.3.1.86), encoded by NIS_RS07950. KEGG R04429.
- NADH + H+ + (2E)-Octadecenoyl-[acp] <-> NAD + Stearoyl-[acyl-carrier protein] in the cytosol. rxn07579 (EC 1.3.1.-, 1.3.1.9), encoded by NIS_RS07950. KEGG R07765.
- ATP + CoA + hexadecenoate -> PPi + AMP + Hexadecenoyl-CoA in the cytosol. fatty-acid--CoA ligase (hexadecenoate), peroxisomal, encoded by NIS_RS02960.
- NADH + H+ + (2E)-Octenoyl-[acp] -> NAD + Octanoyl-ACP in the cytosol. Octanoyl-[acyl-carrier protein]:malonyl-CoA C-acyltransferase(decarboxylating, oxoacyl- and enoyl-reducing) (EC 1.3.1.9, 2.3.1.86), encoded by NIS_RS07950. KEGG R04958.
- ATP + CoA + Palmitate -> PPi + AMP + H+ + Palmitoyl-CoA in the cytosol. Palmitate:CoA ligase (AMP-forming) (EC 6.2.1.3), encoded by NIS_RS02960. KEGG R01280.
- NADH + H+ + (2E)-Hexadecenoyl-[acp] -> NAD + hexadecanoyl-acp in the cytosol. Hexadecanoyl-[acyl-carrier protein]:malonyl-CoA C-acyltransferase(decarboxylating, oxoacyl- and enoyl-reducing) (EC 1.3.1.9, 2.3.1.86), encoded by NIS_RS07950. KEGG R04969.
- NADH + 2 H+ + (2E)-Tetradecenoyl-[acp] -> NAD + Myristoyl-ACP in the cytosol. Tetradecanoyl-[acyl-carrier protein]:malonyl-CoA C-acyltransferase(decarboxylating, oxoacyl- and enoyl-reducing) (EC 1.3.1.9, 2.3.1.86), encoded by NIS_RS07950. KEGG R04966.
- NADH + H+ + (2E)-Hexenoyl-[acp] -> NAD + Hexanoyl-ACP in the cytosol. Hexanoyl-[acyl-carrier protein]:malonyl-CoA C-acyltransferase(decarboxylating, oxoacyl- and enoyl-reducing) (EC 1.3.1.9, 2.3.1.86), encoded by NIS_RS07950. KEGG R04955.

Genes: NIS_RS02145, NIS_RS01725, NIS_RS08740, NIS_RS08745, NIS_RS07950, NIS_RS06490, NIS_RS03830, NIS_RS01715, NIS_RS02960

Subsystem: Fatty acid biosynthesis